Peptidoglycan biosynthesis in Pusillimonas minor

Class: Cell wall biogenesis. Proteins placed by automatic annotation (unreviewed entries).

Member: D-alanine--D-alanine ligase (EC 6.3.2.4). Genes: ddl (GTU67_10625, A0A842HQ12)
  2 D-alanine + ATP = D-alanyl-D-alanine + ADP + phosphate + H(+) [RHEA:11224]
Member: UDP-N-acetylmuramate dehydrogenase (EC 1.3.1.98). Genes: murB (GTU67_07655, A0A842HNI2)
  UDP-N-acetyl-alpha-D-muramate + NADP(+) = UDP-N-acetyl-3-O-(1-carboxyvinyl)-alpha-D-glucosamine + NADPH + H(+) [RHEA:12248]
Member: UDP-N-acetylmuramoyl-L-alanine--D-glutamate ligase (EC 6.3.2.9). Genes: murD (GTU67_10605, A0A842HNB1)
  UDP-N-acetyl-alpha-D-muramoyl-L-alanine + D-glutamate + ATP = UDP-N-acetyl-alpha-D-muramoyl-L-alanyl-D-glutamate + ADP + phosphate + H(+) [RHEA:16429]
Member: UDP-N-acetylglucosamine 1-carboxyvinyltransferase (EC 2.5.1.7). Genes: murA (GTU67_12085, A0A842HR14)
  phosphoenolpyruvate + UDP-N-acetyl-alpha-D-glucosamine = UDP-N-acetyl-3-O-(1-carboxyvinyl)-alpha-D-glucosamine + phosphate [RHEA:18681]
Member: UDP-N-acetylmuramate--L-alanine ligase (EC 6.3.2.8). Genes: murC (GTU67_10620, A0A842HRS0)
  UDP-N-acetyl-alpha-D-muramate + L-alanine + ATP = UDP-N-acetyl-alpha-D-muramoyl-L-alanine + ADP + phosphate + H(+) [RHEA:23372]
Member: UDP-N-acetylmuramoyl-L-alanyl-D-glutamate--2,6-diaminopimelate ligase (EC 6.3.2.13); UDP-N-acetylmuramoyl-tripeptide--D-alanyl-D-alanine ligase (EC 6.3.2.10). Genes: murF (GTU67_10595, A0A842HPV8)
  UDP-N-acetyl-alpha-D-muramoyl-L-alanyl-D-glutamate + meso-2,6-diaminopimelate + ATP = UDP-N-acetyl-alpha-D-muramoyl-L-alanyl-gamma-D-glutamyl-meso-2,6-diaminopimelate + ADP + phosphate + H(+) [RHEA:23676]
  D-alanyl-D-alanine + UDP-N-acetyl-alpha-D-muramoyl-L-alanyl-gamma-D-glutamyl-meso-2,6-diaminopimelate + ATP = UDP-N-acetyl-alpha-D-muramoyl-L-alanyl-gamma-D-glutamyl-meso-2,6-diaminopimeloyl-D-alanyl-D-alanine + ADP + phosphate + H(+) [RHEA:28374]
Member: peptidoglycan glycosyltransferase (EC 2.4.99.28). Genes: GTU67_04600 (A0A842HMR1), rodA (GTU67_09320, A0A842HR59), ftsW (GTU67_10610, A0A842HSI5), mtgA (GTU67_12710, A0A842HTM9)
  [GlcNAc-(1->4)-Mur2Ac(oyl-L-Ala-gamma-D-Glu-L-Lys-D-Ala-D-Ala)](n)-di-trans,octa-cis-undecaprenyl diphosphate + beta-D-GlcNAc-(1->4)-Mur2Ac(oyl-L-Ala-gamma-D-Glu-L-Lys-D-Ala-D-Ala)-di-trans,octa-cis-undecaprenyl diphosphate = [GlcNAc-(1->4)-Mur2Ac(oyl-L-Ala-gamma-D-Glu-L-Lys-D-Ala-D-Ala)](n+1)-di-trans,octa-cis-undecaprenyl diphosphate + di-trans,octa-cis-undecaprenyl diphosphate + H(+) [RHEA:23708]
Member: phospho-N-acetylmuramoyl-pentapeptide-transferase (EC 2.7.8.13). Genes: mraY (GTU67_10600, A0A842HRU3)
  UDP-N-acetyl-alpha-D-muramoyl-L-alanyl-gamma-D-glutamyl-meso-2,6-diaminopimeloyl-D-alanyl-D-alanine + di-trans,octa-cis-undecaprenyl phosphate = di-trans,octa-cis-undecaprenyl diphospho-N-acetyl-alpha-D-muramoyl-L-alanyl-D-glutamyl-meso-2,6-diaminopimeloyl-D-alanyl-D-alanine + UMP [RHEA:28386]
Member: undecaprenyldiphospho-muramoylpentapeptide beta-N-acetylglucosaminyltransferase (EC 2.4.1.227). Genes: murG (GTU67_10615, A0A842HT09)
  di-trans,octa-cis-undecaprenyl diphospho-N-acetyl-alpha-D-muramoyl-L-alanyl-D-glutamyl-meso-2,6-diaminopimeloyl-D-alanyl-D-alanine + UDP-N-acetyl-alpha-D-glucosamine = di-trans,octa-cis-undecaprenyl diphospho-[N-acetyl-alpha-D-glucosaminyl-(1->4)]-N-acetyl-alpha-D-muramoyl-L-alanyl-D-glutamyl-meso-2,6-diaminopimeloyl-D-alanyl-D-alanine + UDP + H(+) [RHEA:31227]
Other members. Genes: GTU67_00070 (A0A842HI74), GTU67_03095 (A0A842HJP7), mrdA (GTU67_09315, A0A842HP72), ftsI (GTU67_10590, A0A842HQ65), murJ (GTU67_10050, A0A842HS89)
